Pseudomonas sp. WCS374
======================

Carbohydrate-active enzymes of this genome, by CAZy family (locus or protein name [GenBank protein]).
Taxonomy ID: 1495331
Lineage: cellular organisms; Bacteria; Pseudomonadati; Pseudomonadota; Gammaproteobacteria; Pseudomonadales; Pseudomonadaceae; Pseudomonas; unclassified Pseudomonas
Glycoside Hydrolases (GH) in 39 proteins; GlycosylTransferases (GT) in 37 proteins; Polysaccharide Lyases (PL) in 2 proteins; Carbohydrate Esterases (CE) in 4 proteins; Auxiliary Activitys (AA) in 2 proteins; Carbohydrate-Binding Modules (CBM) in 7 proteins

GH3
  PD374_07935 [AIB40994.1]
  PD374_08650 [AIB41132.1]
GH13
  PD374_14355 [AIB42229.1]
  PD374_22555 [AIB43791.1]
  PD374_14760 [AIB42310.1]
  PD374_14175 [AIB42199.1]
  PD374_14765 [AIB42311.1]
GH15
  PD374_10425 [AIB41470.1]
GH17
  PD374_09635 [AIB41326.1]
GH17+GT2
  PD374_06955 [AIB40803.1]
GH18
  PD374_18425 [AIB43003.1]
GH19
  PD374_06430 [AIB40704.1]
GH23
  PD374_20110 [AIB43328.1]
  PD374_09155 [AIB41230.1]
  PD374_08585 [AIB41119.1]
  PD374_22535 [AIB43788.1]
GH23+CBM50+CBM50
  PD374_12330 [AIB41844.1]
GH24
  PD374_06630 [AIB40743.1]
  PD374_20490 [AIB43404.1]
GH39
  PD374_10345 [AIB41455.1]
GH50
  PD374_07610 [AIB40931.1]
GH68
  PD374_10910 [AIB41565.1]
GH73
  PD374_19395 [AIB43187.1]
GH77
  PD374_14350 [AIB42228.1]
GH102
  PD374_25710 [AIB44395.1]
GH103
  PD374_24205 [AIB44109.1]
  PD374_24240 [AIB44116.1]
GH186
  PD374_01845 [AIB39822.1]
  PD374_06750 (MdoD) [AIB40765.1]
GHnc
  PD374_04245 [AIB40279.1]
  PD374_11940 [AIB41767.1]
  PD374_10785 [AIB41542.1]
  PD374_01230 [AIB39703.1]
  PD374_20850 [AIB43470.1]
  PD374_24235 [AIB44115.1]
GT1
  PD374_12795 [AIB41934.1]
GT2
  PD374_02380 [AIB39928.1]
  PD374_01850 [AIB39823.1]
  PD374_00800 [AIB39620.1]
  PD374_02175 [AIB39888.1]
  PD374_13570 [AIB42082.1]
  PD374_14385 [AIB42235.1]
  PD374_10365 [AIB41459.1]
  PD374_05480 [AIB40519.1]
GT4
  PD374_10350 [AIB41456.1]
  PD374_10335 [AIB41453.1]
  PD374_02375 [AIB39927.1]
  PD374_02325 [AIB39917.1]
  PD374_09020 [AIB41206.1]
  PD374_10340 [AIB41454.1]
  PD374_22030 [AIB43691.1]
  PD374_23060 (fragment) [AIB43891.1]
  PD374_09005 [AIB41203.1]
GT5
  PD374_14340 [AIB42226.1]
GT9
  PD374_02320 [AIB39916.1]
  PD374_02315 [AIB39915.1]
GT19
  PD374_07405 [AIB40892.1]
GT28
  PD374_05285 (MurG) [AIB40480.1]
GT30
  PD374_02430 [AIB39936.1]
GT35
  PD374_01735 [AIB39800.1]
GT51
  PD374_26035 (MtgA) [AIB44460.1]
  PD374_02045 [AIB39862.1]
  PD374_23370 [AIB43947.1]
  PD374_03130 [AIB40066.1]
GT83
  PD374_13585 [AIB42085.1]
  PD374_16980 [AIB42739.1]
GT104
  PD374_09275 [AIB41254.1]
GT119
  PD374_05280 [AIB40479.1]
  PD374_24245 [AIB44117.1]
GT121
  PD374_02385 [AIB39929.1]
GTnc
  PD374_14835 [AIB42325.1]
PL5
  PD374_05450 (AlgL) [AIB40513.1]
PL7
  PD374_25640 [AIB44381.1]
CE4
  PD374_18925 [AIB43096.1]
CE4+GH153
  PD374_00795 (PgaB) [AIB39619.1]
CE9
  PD374_22495 [AIB43780.1]
CE11
  PD374_05315 [AIB40486.1]
AA10
  PD374_18430 [AIB43004.1]
AA10+CBM73
  PD374_25450 [AIB44343.1]
CBM48+GH13
  PD374_14345 [AIB42227.1]
  PD374_14755 [AIB42309.1]
  PD374_14365 [AIB42231.1]
CBM50
  PD374_02560 [AIB39962.1]
  PD374_01445 [AIB39745.1]